Target: P2rx5
Organism: Rattus norvegicus (translated from human by orthology)
Evidence: text mining, prediction, high-throughput screens or automatic expansion of pathway diagrams; not curated as such by hand
Identifier: P51578
Protein name: P2X purinoceptor 5

Text-mined or predicted regulation:
1. Transcription factors without a cited paper, each regulates transcription of P2rx5: A0A8I5ZMQ8, Ets1, Fos [PAZAR, DoRothEA confidence D]; Ep300 [ENCODE-distal]; Tp53 [RegNetwork, TRED, DoRothEA confidence D]; Zfp263 [HOCOMOCO, JASPAR, PAZAR, DoRothEA confidence C]